Organism: Arabidopsis thaliana
Source: MapMan bin assignment (MapMan store resource 532)

Genes assigned to this bin (2):
- VPS9A (Vacuolar sorting protein 9 (VPS9) domain-containing protein)
- VPS9B (vacuolar protein sorting-associated 9A-like protein)

MapMan bin: Vesicle trafficking > multi-pathway trafficking regulation > vesicle tethering > RAB5-RAB7-dependent pathway > RAB5 nucleotide exchange factor (VPS9)
Identifier: 22.5.2.5.2
Parent bin: Vesicle trafficking > multi-pathway trafficking regulation > vesicle tethering > RAB5-RAB7-dependent pathway
